MapMan bin: Cytoskeleton > actin and tubulin folding > Prefoldin co-chaperone complex > PFD5 component
Species: Cyanidioschyzon merolae
Database: MapMan bin assignment (Mercator4 X4, Ensembl Plants 39)
Identifier: 20.3.2.5
Parent bin: Cytoskeleton > actin and tubulin folding > Prefoldin co-chaperone complex

Genes assigned to this bin (1):
- CYME_CMK106C (hypothetical protein)
